Organism: Burkholderia latens. Proteins placed by automatic annotation (unreviewed entries).

Sub-pathway: malonyl-CoA from acetyl-CoA
Step 1 of 1: biotin carboxylase (EC 6.3.4.14). Genes: accC (F7R21_01430, A0A6H9STD4), accC (F7R21_29920, A0A6H9TCZ6)
  N(6)-biotinyl-L-lysyl-[protein] + hydrogencarbonate + ATP = N(6)-carboxybiotinyl-L-lysyl-[protein] + ADP + phosphate + H(+) [RHEA:13501]
Step 1 of 1: acetyl-CoA carboxytransferase (EC 2.1.3.15). Genes: accD (F7R21_00780, A0A1B4P070), accA (F7R21_18845, A0A6H9T007)
  N(6)-carboxybiotinyl-L-lysyl-[protein] + acetyl-CoA = N(6)-biotinyl-L-lysyl-[protein] + malonyl-CoA [RHEA:54728]

Pathway: malonyl-CoA biosynthesis (lipid metabolism) in Burkholderia latens.
